5-phospho-alpha-D-ribose 1-diphosphate biosynthesis in Filifactor alocis ATCC 35896

Class: Metabolic intermediate biosynthesis. Proteins placed by automatic annotation (unreviewed entries).

Sub-pathway: 5-phospho-alpha-D-ribose 1-diphosphate from D-ribose 5-phosphate (route I)
Step 1 of 1: ribose-phosphate diphosphokinase (EC 2.7.6.1). Genes: prs (HMPREF0389_00576, D6GSL8)
  D-ribose 5-phosphate + ATP = 5-phospho-alpha-D-ribose 1-diphosphate + AMP + H(+) [RHEA:15609]
